Zeatin biosynthesis in Lysinibacillus fusiformis ZC1
Subsystem of AGORA2 Lysinibacillus fusiformis ZC1, a genome-scale metabolic model of Lysinibacillus fusiformis ZC1, version 2.01. It holds 3 reactions and 3 genes.
Reactions are grouped by the subsystem they have in other AGORA2 strains.

reaction | equation | compartment | EC | gene rule | PMID
2IPDPIPT: 2-Isopentenyl-diphosphate:ATP delta2-isopentenyltransferase | ATP + Dimethylallyl diphosphate + H+ ⇌ Isopentenyladenosine-5-triphosphate + Diphosphate | cytoplasm | - | BFZC1_RS11165 or WP_004229126.1 | -
IPDPIPT: 2-Isopentenyl-diphosphate:ADP delta2-isopentenyltransferase | ADP + Dimethylallyl diphosphate + H+ ⇌ Isopnetenyladenosine-5-diphosphate + Diphosphate | cytoplasm | - | WP_004229126.1 or BFZC1_RS11165 | -
IPDPT: 2-Isopentenyl-diphosphate:AMP delta2-isopentenyltransferase | AMP + Dimethylallyl diphosphate + H+ ⇌ Isopentenyl-AMP + Diphosphate | cytoplasm | - | WP_004232622.1 | -